4-aminobutanoate degradation IV

Organism: Zostera marina
Source: ZmarinaCyc enzyme list, placed on PMN pathways by enzyme name (computationally predicted pathway/genome database)

Steps:
1. 4-aminobutanoate + pyruvate => succinate semialdehyde + L-alanine (EC 2.6.1.96; RXN-6902)
   enzyme: gamma aminobutyrate transaminase, encoded by Zosma03g00050
2. succinate semialdehyde + H2O + NAD+ => succinate + NADH + 2 H+ (EC 1.2.1.24; SUCCINATE-SEMIALDEHYDE-DEHYDROGENASE-RXN)
   enzyme: succinate semialdehyde dehydrogenase (NAD+), encoded by Zosma05g19330, Zosma04g02720

Genes (3): Zosma03g00050, Zosma05g19330, Zosma04g02720

Identifier: PWY-6473
Synonyms: GABA metabolism during fruit ripening; 4-aminobutyrate degradation IV; 4-aminobutanoic acid degradation IV
Pathway class: 4-Aminobutanoate Degradation
Evidence in the reference record: computational

Summary (from the reference record of this pathway):
General background: 4-aminobutyrate (syn. γ-aminobutyrate - GABA), a non-protein amino acid represents an important component of the free amino acid pool in plants [PMID 10529826]. It has been demonstrated that GABA is involved in many physiological incidents in plants such as stress protection, contribution to C:N balance, regulation of cytosolic pH, defense against pathogens, and a role of osmoregulation in the cell (for comprehensive review see [PMID 15003233]. In addition a new role has been attributed to GABA, the role of a signaling compound involved in plant glutamate regulation [PMID 14624837] [PMID 15003233]. About the pathway: The degradation of γ:-aminobutyrate (also referred to as GABA shunt) comprises basically three enzymatic steps, a decarboyxlation step from glutamate (compare L-glutamate degradation IV), a transamination step that converts GABA into succinic semialdehyde followed by a dehydrogenase that forms succinate. Succinate than may enter the TCA cycle II (plants and fungi) which is a central component of carbohydrate metabolism. The following enzyme, succinic semialdehyde dehydrogenase (SSADH) can catalyze the turnover of the semialdehyde to succinate either using NAD or NADP as cofactors. So far only the NAD-dependent succinic semialdehyde dehydrogenase has been identified and characterized in <Arabidopsis thaliana [PMID 12740438] [PMID 10517851]. Arabiodpsis mutants deficient in SSADH are characterized by the accumulation of reactive oxygen intermediates (ROI) that causes necrotic lesions and dwarfism. Moreover these plants accumulate γ-hydroxybutyrate a side product which may be the reason for observed aberrant phenotypes indicating a possible relationship between GABA shunt and the occurrence of ROI [PMID 15642352]. About This Pathway 4-aminobutanoate is a neurotransmitter inhibitor and is known to lower the blood pressure in humans [PMID 12627188]. The foods containing 4-aminobutanoate or GABA receives a lot of attention due to their known human health benefits. Wheat germ, wine and chocolate are some of the food products containing 4-aminobutanoate. Several plants synthesize GABA under stress conditions such as anaerobic conditions, low pH, low or high temperatures, darkness, and mechanical manipulation. GABA in plants provides protection against oxidative stress, and is also involved in pollen growth and development. Solanum lycopersicum plants have relatively higher levels of GABA [PMID 17955994], the molecular mechanism underlying GABA accumulation and catabolism is only now being revealed with several enzymes in this pathways being cloned and characterized [PMID 18713763]. It is currently assumed that the main GABA transaminase in plants utilizes pyruvate rather than 2-ketoglutarate. In Arabidopsis thaliana, only the AT3G22200-LER gene, which encodes a pyruvate-dependent transminase (GABA-TP), have been isolated. In an in vitro study, recombinant Arabidopsis GABA-TP used pyruvate and glyoxylate but not 2;-ketoglutarate as an amine acceptor. The GABA contents in flowers of an Arabidopsis GABA-TP-disrupted mutant were 100-fold higher than those measured in wild-type plants [PMID 12859897]. Transaminase activity has also been studied in soybean seeds, rice roots, tobacco leaves, radish mature leaves, tomato leaves and potato tubers, and in all of these cases, pyruvate-dependent activities were 1.2-19 times higher than 2-ketoglutarate-dependent activities [PMID 16658005, 16663565]. The dehydrogenases studied from plants so far appear to prefer NAD [PMID 18713763].
